UDP-N-acetyl-alpha-D-glucosamine biosynthesis in Pararhodobacter aggregans

Class: Nucleotide-sugar biosynthesis. Proteins placed by automatic annotation (unreviewed entries).

Sub-pathway: UDP-N-acetyl-alpha-D-glucosamine from N-acetyl-alpha-D-glucosamine 1-phosphate
Step 1 of 1: UDP-N-acetylglucosamine diphosphorylase (EC 2.7.7.23); glucosamine-1-phosphate N-acetyltransferase (EC 2.3.1.157). Genes: glmU (DDE23_00985, A0A2T7UW58)
  N-acetyl-alpha-D-glucosamine 1-phosphate + UTP + H(+) = UDP-N-acetyl-alpha-D-glucosamine + diphosphate [RHEA:13509]
  alpha-D-glucosamine 1-phosphate + acetyl-CoA = N-acetyl-alpha-D-glucosamine 1-phosphate + CoA + H(+) [RHEA:13725]
